GMP biosynthesis via salvage pathway in Streptococcus equi subsp. zooepidemicus H70

Class: Purine metabolism. Proteins placed by automatic annotation (unreviewed entries).

Sub-pathway: GMP from guanine
Step 1 of 1: hypoxanthine phosphoribosyltransferase (EC 2.4.2.8). Genes: SZO_00140 (C0MC75)
  IMP + diphosphate = hypoxanthine + 5-phospho-alpha-D-ribose 1-diphosphate [RHEA:17973]
  GMP + diphosphate = guanine + 5-phospho-alpha-D-ribose 1-diphosphate [RHEA:25424]
